Riboflavin metabolism in [Clostridium] spiroforme (metagenomic species pangenome msp_0883)
Subsystem of Gut microbiome atlas model msp_0883, a genome-scale metabolic model of [Clostridium] spiroforme (metagenomic species pangenome msp_0883). It holds 7 reactions.
The model file names no subsystems; reactions are grouped by the subsystem or pathway that their identifiers have in BiGG, VMH, KEGG or MetaCyc, so a group may be only a fragment of its pathway.

1. 5-amino-6-(5-phosphoribitylamino)uracil:NADP+ 1'-oxidoreductase, EC 1.1.1.193
   NADPH + H+ + 5-Amino-6--5-phosphoribosylaminouracil => NADP + 5-Amino-6--5-phosphoribitylaminouracil  (cytosol)

2. pyrimidine phosphatase, EC 3.1.3.-
   H2O + 5-Amino-6--5-phosphoribitylaminouracil => Phosphate + H+ + 4--1-D-Ribitylamino-5-aminouracil  (cytosol)

3. 6,7-Dimethyl-8-(1-D-ribityl)lumazine:6,7-dimethyl-8-(1-D-ribityl), EC 2.5.1.9
   4--1-D-Ribitylamino-5-aminouracil + 3-4-dihydroxy-2-butanone4-phosphate <=> 2 H2O + Phosphate + H+ + 6-7-Dimethyl-8--1-D-ribityllumazine  (cytosol)

4. 6,7-Dimethyl-8-(1-D-ribityl)lumazine:6,7-dimethyl-8-(1-D-ribityl), EC 2.5.1.9
   2 6-7-Dimethyl-8--1-D-ribityllumazine => Riboflavin + 4--1-D-Ribitylamino-5-aminouracil  (cytosol)

5. ATP:riboflavin 5'-phosphotransferase, EC 2.7.1.26
   ATP + Riboflavin => ADP + FMN  (cytosol)

6. ATP:FMN adenylyltransferase, EC 2.7.7.2
   ATP + FMN => PPi + FAD  (cytosol)

7. Riboflavin-5-phosphate phosphohydrolase (acid optimum), EC 3.1.3.2
   H2O + FMN => Phosphate + H+ + Riboflavin  (cytosol)